Organism: Falsirhodobacter algicola. Proteins placed by automatic annotation (unreviewed entries).

Sub-pathway: L-glutamate 5-semialdehyde from L-glutamate
Step 1 of 2: glutamate 5-kinase (EC 2.7.2.11). Genes: proB (GR316_02845, A0A8J8MS55)
  L-glutamate + ATP = L-glutamyl 5-phosphate + ADP [RHEA:14877]
Step 2 of 2: glutamate-5-semialdehyde dehydrogenase (EC 1.2.1.41). Genes: proA (GR316_02850, A0A8J8MRP9)
  L-glutamate 5-semialdehyde + phosphate + NADP(+) = L-glutamyl 5-phosphate + NADPH + H(+) [RHEA:19541]

Sub-pathway: L-proline from L-glutamate 5-semialdehyde
Step 1 of 1: pyrroline-5-carboxylate reductase (EC 1.5.1.2). Genes: proC (GR316_10920, A0A8J8MUW1)
  L-proline + NAD(+) = (S)-1-pyrroline-5-carboxylate + NADH + 2 H(+) [RHEA:14105]
  L-proline + NADP(+) = (S)-1-pyrroline-5-carboxylate + NADPH + 2 H(+) [RHEA:14109]

Pathway: L-proline biosynthesis (amino-acid biosynthesis) in Falsirhodobacter algicola.
